MapMan bin: Chromatin organisation > post-translational histone modification > PRC1 bifunctional histone ubiquitination and methylation reader complex > associated factors > regulatory protein (VAL)
Species: Tarenaya hassleriana
Database: MapMan bin assignment (PLAZA 5.0)
Identifier: 12.3.6.2.3
Parent bin: Chromatin organisation > post-translational histone modification > PRC1 bifunctional histone ubiquitination and methylation reader complex > associated factors

Genes assigned to this bin (5):
THA.LOC104827397, THA.LOC104815824, THA.LOC104823319, THA.LOC104800790, THA.LOC104806279
